Organism: Lotus japonicus
Source: MapMan bin assignment (MapMan store resource 543)

Genes assigned to this bin (3):
- lotjagi4g1v0203600
- lotjagi6g1v0243000
- lotjagi6g1v0363100

MapMan bin: Protein biosynthesis > ribosome biogenesis > large ribosomal subunit (LSU) > LSU proteome > component eL27
Identifier: 17.1.2.1.28
Parent bin: Protein biosynthesis > ribosome biogenesis > large ribosomal subunit (LSU) > LSU proteome
